A KEGG organism pathway
Organism: Antarctobacter heliothermus (Prokaryotes > Bacteria > Alphaproteobacteria > Antarctobacter)
Projected from a reference pathway through KEGG orthologs, so not all of it need apply to this organism.

## Genes
- arcA (ANTHELSMS3_04134): arginase [K01476; EC 3.5.3.1]
- ldc (ANTHELSMS3_04074): lysine/ornithine decarboxylase [K01581; EC 4.1.1.17]
- petA (ANTHELSMS3_01648): ubiquinol-cytochrome c reductase iron-sulfur subunit [K00411; EC 7.1.1.8]

Name of this pathway: Efferocytosis - Antarctobacter heliothermus
KEGG pathway aht04148
Class: Cellular Processes > Transport and catabolism
